Organism: Quercus lobata
Source: MapMan bin assignment (PLAZA 5.0)

Genes assigned to this bin (3):
- QL04p066911
- QL06p006446
- LOC115987010 (uncharacterized protein At4g15545-like)

MapMan bin: Cell cycle organisation > cytokinesis > endoplasmic reticulum (ER) reorganisation > ER body formation factor (NAIP)
Identifier: 13.4.5.4
Parent bin: Cell cycle organisation > cytokinesis > endoplasmic reticulum (ER) reorganisation
